Mbnl3
Organism: Mus musculus (translated from human by orthology)
Identifier: Q8R003
Protein name: Muscleblind-like protein 3

Regulation collected from pathway and interaction resources:
- Signalling regulators without a cited paper, each activates Mbnl3: A0A0G2JGW6, Ager, Aurkb, Bmx, Btk, Camkk1, Cdk4, Cdk5, Cdk6, Cdk7, Cdkl3, Clk2, Csnk1e, Ddr1, Dyrk2, Fgfr4, Gm42878, Lck, Map3k13, Map3k14, Map4k2, Mapkapk5, Mknk2, Mos, Nek7, Npr2, Pak1, Pkn1, Prkacb, Prp4k, Ptk6, Rps6ka2, Rps6ka6, Srpk2, Stk4, Stk40, Styk1, Tgfbr2, Tnni3k, Trib3, Uhmk1, Wee1, Yes1, Zap70 [Wang]
- Ar (Androgen receptor) regulates transcription of Mbnl3 [HTRIdb; PMID 20610535]
- Foxp3 (Forkhead box protein P3) regulates transcription of Mbnl3 [HTRIdb; PMID 20554955]